A KEGG organism pathway
Organism: Serratia grimesii (Prokaryotes > Bacteria > Enterobacteria > Serratia)
Derived from the reference map by orthology, which does not show that the pathway is active here.
Only part of this genome's gene assignments is listed here.

Reactions
UDP-N-acetyl-alpha-D-glucosamine => UDP-N-acetyl-3-(1-carboxyvinyl)-D-glucosamine. Phosphoenolpyruvate + UDP-N-acetyl-alpha-D-glucosamine <=> UDP-N-acetyl-3-(1-carboxyvinyl)-D-glucosamine + Orthophosphate (R00660, EC 2.5.1.7). Catalysed by UDP-N-acetylglucosamine 1-carboxyvinyltransferase: murA (SGBXF1_04300).
UDP-N-acetyl-3-(1-carboxyvinyl)-D-glucosamine => UDP-N-acetylmuramate. UDP-N-acetylmuramate + NAD+ <=> UDP-N-acetyl-3-(1-carboxyvinyl)-D-glucosamine + NADH + H+ (R03191, EC 1.3.1.98). Catalysed by UDP-N-acetylmuramate dehydrogenase: murB (SGBXF1_00285).
UDP-N-acetylmuramate => UDP-N-acetylmuramoyl-L-alanine. ATP + UDP-N-acetylmuramate + L-Alanine <=> ADP + Orthophosphate + UDP-N-acetylmuramoyl-L-alanine (R03193, EC 6.3.2.8). Catalysed by UDP-N-acetylmuramate--alanine ligase: murC (SGBXF1_00695).
UDP-N-acetylmuramoyl-L-alanine => UDP-N-acetylmuramoyl-L-alanyl-D-glutamate. ATP + UDP-N-acetylmuramoyl-L-alanine + D-Glutamate <=> ADP + Orthophosphate + UDP-N-acetylmuramoyl-L-alanyl-D-glutamate (R02783, EC 6.3.2.9). Catalysed by UDP-N-acetylmuramoylalanine--D-glutamate ligase: murD (SGBXF1_00692).
UDP-N-acetylmuramoyl-L-alanyl-gamma-D-glutamyl-L-lysine + D-Alanyl-D-alanine => UDPMurNAc(oyl-L-Ala-D-gamma-Glu-L-Lys-D-Ala-D-Ala). ATP + UDP-N-acetylmuramoyl-L-alanyl-gamma-D-glutamyl-L-lysine + D-Alanyl-D-alanine <=> ADP + Orthophosphate + UDPMurNAc(oyl-L-Ala-D-gamma-Glu-L-Lys-D-Ala-D-Ala) (R04573, EC 6.3.2.10). Catalysed by UDP-N-acetylmuramoyl-tripeptide--D-alanyl-D-alanine ligase: murF (SGBXF1_00690).
UDPMurNAc(oyl-L-Ala-D-gamma-Glu-L-Lys-D-Ala-D-Ala) + di-trans,poly-cis-Undecaprenyl phosphate => MurAc(oyl-L-Ala-D-gamma-Glu-L-Lys-D-Ala-D-Ala)-diphospho-undecaprenol. UDPMurNAc(oyl-L-Ala-D-gamma-Glu-L-Lys-D-Ala-D-Ala) + di-trans,poly-cis-Undecaprenyl phosphate <=> UMP + MurAc(oyl-L-Ala-D-gamma-Glu-L-Lys-D-Ala-D-Ala)-diphospho-undecaprenol (R05629, EC 2.7.8.13). Catalysed by phospho-N-acetylmuramoyl-pentapeptide-transferase: mraY (SGBXF1_00691).
MurAc(oyl-L-Ala-D-gamma-Glu-L-Lys-D-Ala-D-Ala)-diphospho-undecaprenol => Undecaprenyl-diphospho-N-acetylmuramoyl-(N-acetylglucosamine)-L-alanyl-gamma-D-glutamyl-L-lysyl-D-alanyl-D-alanine. MurAc(oyl-L-Ala-D-gamma-Glu-L-Lys-D-Ala-D-Ala)-diphospho-undecaprenol + UDP-N-acetyl-alpha-D-glucosamine <=> Undecaprenyl-diphospho-N-acetylmuramoyl-(N-acetylglucosamine)-L-alanyl-gamma-D-glutamyl-L-lysyl-D-alanyl-D-alanine + UDP (R05662, EC 2.4.1.227). Catalysed by UDP-N-acetylglucosamine--N-acetylmuramyl-(pentapeptide) pyrophosphoryl-undecaprenol N-acetylglucosamine transferase: murG (SGBXF1_00694).
UDP-N-acetylmuramoyl-L-alanyl-D-glutamate => UDP-N-acetylmuramoyl-L-alanyl-gamma-D-glutamyl-meso-2,6-diaminopimelate. ATP + UDP-N-acetylmuramoyl-L-alanyl-D-glutamate + meso-2,6-Diaminoheptanedioate <=> ADP + Orthophosphate + UDP-N-acetylmuramoyl-L-alanyl-gamma-D-glutamyl-meso-2,6-diaminopimelate (R02788, EC 6.3.2.13). Catalysed by UDP-N-acetylmuramoyl-L-alanyl-D-glutamate--2,6-diaminopimelate ligase: murE (SGBXF1_00689).
UDP-N-acetylmuramoyl-L-alanyl-gamma-D-glutamyl-meso-2,6-diaminopimelate + D-Alanyl-D-alanine => UDP-N-acetylmuramoyl-L-alanyl-D-glutamyl-6-carboxy-L-lysyl-D-alanyl-D-alanine. ATP + UDP-N-acetylmuramoyl-L-alanyl-gamma-D-glutamyl-meso-2,6-diaminopimelate + D-Alanyl-D-alanine <=> ADP + Orthophosphate + UDP-N-acetylmuramoyl-L-alanyl-D-glutamyl-6-carboxy-L-lysyl-D-alanyl-D-alanine (R04617, EC 6.3.2.10). Catalysed by UDP-N-acetylmuramoyl-tripeptide--D-alanyl-D-alanine ligase: murF.
UDP-N-acetylmuramoyl-L-alanyl-D-glutamyl-6-carboxy-L-lysyl-D-alanyl-D-alanine + di-trans,poly-cis-Undecaprenyl phosphate => Undecaprenyl-diphospho-N-acetylmuramoyl-L-alanyl-D-glutamyl-meso-2,6-diaminopimeloyl-D-alanyl-D-alanine. UDP-N-acetylmuramoyl-L-alanyl-D-glutamyl-6-carboxy-L-lysyl-D-alanyl-D-alanine + di-trans,poly-cis-Undecaprenyl phosphate <=> UMP + Undecaprenyl-diphospho-N-acetylmuramoyl-L-alanyl-D-glutamyl-meso-2,6-diaminopimeloyl-D-alanyl-D-alanine (R05630, EC 2.7.8.13). Catalysed by phospho-N-acetylmuramoyl-pentapeptide-transferase: mraY.
Undecaprenyl-diphospho-N-acetylmuramoyl-L-alanyl-D-glutamyl-meso-2,6-diaminopimeloyl-D-alanyl-D-alanine => Undecaprenyl-diphospho-N-acetylmuramoyl-(N-acetylglucosamine)-L-alanyl-D-glutamyl-meso-2,6-diaminopimeloyl-D-alanyl-D-alanine. Undecaprenyl-diphospho-N-acetylmuramoyl-L-alanyl-D-glutamyl-meso-2,6-diaminopimeloyl-D-alanyl-D-alanine + UDP-N-acetyl-alpha-D-glucosamine <=> Undecaprenyl-diphospho-N-acetylmuramoyl-(N-acetylglucosamine)-L-alanyl-D-glutamyl-meso-2,6-diaminopimeloyl-D-alanyl-D-alanine + UDP (R05032, EC 2.4.1.227). Catalysed by UDP-N-acetylglucosamine--N-acetylmuramyl-(pentapeptide) pyrophosphoryl-undecaprenol N-acetylglucosamine transferase: murG.
UDP-N-acetyl-3-(1-carboxyvinyl)-D-glucosamine => UDP-N-acetylmuramate. UDP-N-acetylmuramate + NADP+ <=> UDP-N-acetyl-3-(1-carboxyvinyl)-D-glucosamine + NADPH + H+ (R03192, EC 1.3.1.98). Catalysed by UDP-N-acetylmuramate dehydrogenase: murB.
D-Alanine <=> D-Alanyl-D-alanine. ATP + 2 D-Alanine <=> ADP + Orthophosphate + D-Alanyl-D-alanine (R01150, EC 6.3.2.4). Catalysed by D-alanine-D-alanine ligase: ddl (SGBXF1_00696), ddlA (SGBXF1_01317).
trans,trans-Farnesyl diphosphate => di-trans,poly-cis-Undecaprenyl diphosphate. trans,trans-Farnesyl diphosphate + 8 Isopentenyl diphosphate <=> di-trans,poly-cis-Undecaprenyl diphosphate + 8 Diphosphate (R06447, EC 2.5.1.31). Catalysed by undecaprenyl diphosphate synthase: ispU (SGBXF1_03895).
di-trans,poly-cis-Undecaprenyl diphosphate => di-trans,poly-cis-Undecaprenyl phosphate. di-trans,poly-cis-Undecaprenyl diphosphate + H2O <=> di-trans,poly-cis-Undecaprenyl phosphate + Orthophosphate (R05627, EC 3.6.1.27). Catalysed by undecaprenyl-diphosphatase: uppP (SGBXF1_04240); undecaprenyl-diphosphatase: ybjG (SGBXF1_01609).

Other genes on the map
ftsI_1 (SGBXF1_00688): cell division protein FtsI (penicillin-binding protein 3) [K03587; EC 3.4.16.4]
ftsI_2 (SGBXF1_02390): cell division protein FtsI (penicillin-binding protein 3) [K03587; EC 3.4.16.4]
ftsW (SGBXF1_00693): peptidoglycan glycosyltransferase [K03588; EC 2.4.99.28]
pbpG_3 (SGBXF1_04285): peptidoglycan glycosyltransferase [K03814; EC 2.4.99.28]
mrcB (SGBXF1_04080): penicillin-binding protein 1B [K05365; EC 2.4.99.28, 3.4.16.4]
mrcA (SGBXF1_04551): penicillin-binding protein 1A [K05366; EC 2.4.99.28, 3.4.16.4]
pbpF (SGBXF1_03682): penicillin-binding protein 1C [K05367; EC 2.4.99.28]
spoVD_1 (SGBXF1_01128): penicillin-binding protein 2 [K05515; EC 3.4.16.4]
spoVD_2 (SGBXF1_02389): penicillin-binding protein 2 [K05515; EC 3.4.16.4]
mrdB (SGBXF1_01127): peptidoglycan glycosyltransferase [K05837; EC 2.4.99.28]
dacA (SGBXF1_01125): serine-type D-Ala-D-Ala carboxypeptidase (penicillin-binding protein 5/6) [K07258; EC 3.4.16.4]
dacC (SGBXF1_01603): serine-type D-Ala-D-Ala carboxypeptidase (penicillin-binding protein 5/6) [K07258; EC 3.4.16.4]
dacD (SGBXF1_02683): serine-type D-Ala-D-Ala carboxypeptidase (penicillin-binding protein 5/6) [K07258; EC 3.4.16.4]

This pathway is Peptidoglycan biosynthesis - Serratia grimesii.
KEGG pathway sgri00550
Class: Metabolism > Glycan biosynthesis and metabolism
